Organism: Pantoea coffeiphila. Proteins placed by automatic annotation (unreviewed entries).

Sub-pathway: dimethylallyl diphosphate from (2E)-4-hydroxy-3-methylbutenyl diphosphate
Step 1 of 1: 4-hydroxy-3-methylbut-2-enyl diphosphate reductase (EC 1.17.7.4). Genes: ispH (CQW29_21420, A0A2S9I6H1)
  dimethylallyl diphosphate + 2 oxidized [2Fe-2S]-[ferredoxin] + H2O = (2E)-4-hydroxy-3-methylbut-2-enyl diphosphate + 2 reduced [2Fe-2S]-[ferredoxin] + 2 H(+) [RHEA:24825]
  isopentenyl diphosphate + 2 oxidized [2Fe-2S]-[ferredoxin] + H2O = (2E)-4-hydroxy-3-methylbut-2-enyl diphosphate + 2 reduced [2Fe-2S]-[ferredoxin] + 2 H(+) [RHEA:24488]

Sub-pathway: dimethylallyl diphosphate from isopentenyl diphosphate
Step 1 of 1: isopentenyl-diphosphate Delta-isomerase (EC 5.3.3.2). Genes: idi (CQW29_15060, A0A2S9IAJ7)
  isopentenyl diphosphate = dimethylallyl diphosphate [RHEA:23284]

Pathway: dimethylallyl diphosphate biosynthesis (isoprenoid biosynthesis) in Pantoea coffeiphila.
